Glycosylphosphatidylinositol-anchor biosynthesis in Lobosporangium transversale

Class: Glycolipid biosynthesis. Proteins placed by automatic annotation (unreviewed entries).

Other members. Genes: BCR41DRAFT_212083 (A0A1Y2G7P6), BCR41DRAFT_364919 (A0A1Y2G8G7), BCR41DRAFT_342246 (A0A1Y2GB30), BCR41DRAFT_312402 (A0A1Y2GBN4), BCR41DRAFT_188248 (A0A1Y2GCN1), BCR41DRAFT_359734 (A0A1Y2GDP3), BCR41DRAFT_400510 (A0A1Y2GEF8), BCR41DRAFT_355423 (A0A1Y2GJZ7), BCR41DRAFT_354861 (A0A1Y2GLL1), BCR41DRAFT_385591 (A0A1Y2GR77), BCR41DRAFT_334574 (A0A1Y2GT25), BCR41DRAFT_349110 (A0A1Y2GU62), BCR41DRAFT_301737 (A0A1Y2GUW8), BCR41DRAFT_419578 (A0A1Y2GWA6), BCR41DRAFT_347699 (A0A1Y2GWK2), BCR41DRAFT_347206 (A0A1Y2GZ18)
